Organism: Acetivibrio mesophilus. Proteins placed by automatic annotation (unreviewed entries).

Member: acyl phosphate:glycerol-3-phosphate acyltransferase (EC 2.3.1.275). Genes: plsY (EFD62_05915, A0A4Q0I7J7)
  an acyl phosphate + sn-glycerol 3-phosphate = a 1-acyl-sn-glycero-3-phosphate + phosphate [RHEA:34075]
Member: phosphate acyltransferase (EC 2.3.1.274). Genes: plsX (EFD62_05490, A0A4V1K2C1)
  a fatty acyl-[ACP] + phosphate = an acyl phosphate + holo-[ACP] [RHEA:42292]

Pathway: phospholipid metabolism (lipid metabolism) in Acetivibrio mesophilus.
